# Lipid metabolism > glycerolipid biosynthesis > phosphatidylglycerol > phosphatidylglycerophosphate phosphatase (PGPP)

Organism: Oryza sativa ssp. japonica
Source: MapMan bin assignment (PLAZA 5.0)

Genes assigned to this bin (1):
- LOC4325633 (phosphatidylglycerophosphate phosphatase 1, chloroplastic/mitochondrial)

Identifier: 5.2.7.3
Parent bin: Lipid metabolism > glycerolipid biosynthesis > phosphatidylglycerol
